# Pyrimidine metabolism - Leguminivora glycinivorella (soybean pod borer)
KEGG pathway lgly00240
Organism: Leguminivora glycinivorella (soybean pod borer) (Eukaryotes > Animals > Insects > Lepidoptera)
Derived from the reference map by orthology, which does not show that the pathway is active here.
Class: Metabolism > Nucleotide metabolism

[Pyrimidine degradation, uracil => beta-alanine, thymine => 3-aminoisobutanoate (module M00046, complete in this genome)]
Step 1: Uracil <=> 5,6-Dihydrouracil. 5,6-Dihydrouracil + NADP+ <=> Uracil + NADPH + H+ (R00978, EC 1.3.1.2). Catalysed by dihydropyrimidine dehydrogenase (NADP+): su(r) (125233167).
Step 2: 5,6-Dihydrouracil <=> 3-Ureidopropionate. 5,6-Dihydrouracil + H2O <=> 3-Ureidopropionate (R02269, EC 3.5.2.2). Catalysed by dihydropyrimidinase: CRMP (125237500).
Step 3: 3-Ureidopropionate => beta-Alanine. 3-Ureidopropionate + H2O <=> beta-Alanine + CO2 + Ammonia (R00905, EC 3.5.1.6). Catalysed by beta-ureidopropionase: 125233766, 125233768, 125233915.
Step 4: New starting compound: Thymine <=> (R)-5,6-Dihydrothymine. (R)-5,6-Dihydrothymine + NADP+ <=> Thymine + NADPH + H+ (R01415, EC 1.3.1.2). Catalysed by dihydropyrimidine dehydrogenase (NADP+): su(r).
Step 5: (R)-5,6-Dihydrothymine <=> (R)-3-Ureidoisobutyrate. (R)-5,6-Dihydrothymine + H2O <=> (R)-3-Ureidoisobutyrate (R03055, EC 3.5.2.2). Catalysed by dihydropyrimidinase: CRMP.
Step 6: (R)-3-Ureidoisobutyrate => (R)-3-Amino-2-methylpropanoate. (R)-3-Ureidoisobutyrate + H2O <=> (R)-3-Amino-2-methylpropanoate + CO2 + Ammonia (R04666, EC 3.5.1.6). Catalysed by beta-ureidopropionase: 125233766, 125233768, 125233915.

[Pyrimidine deoxyribonucleotide biosynthesis, UDP => dTTP (module M00938, complete in this genome)]
Step 1: UDP => dUDP. dUDP + Thioredoxin disulfide + H2O <=> Thioredoxin + UDP (R02018, EC 1.17.4.1). Catalysed by ribonucleoside-diphosphate reductase subunit M1: RnrL (125230733); ribonucleoside-diphosphate reductase subunit M2: RnrS (125225053).
Step 2: dUDP <=> dUTP. ATP + dUDP <=> ADP + dUTP (R02331, EC 2.7.4.6). Catalysed by nucleoside-diphosphate kinase: 125225429, nmdyn-D7 (125225430), 125231062, awd (125240821).
Step 3: dUTP => dUMP. dUTP + H2O <=> dUMP + Diphosphate (R02100, EC 3.6.1.23). Catalysed by dUTP diphosphatase: dUTPase (125226404).
Step 4: dUMP => dTMP. dUMP + 5,10-Methylenetetrahydrofolate <=> Dihydrofolate + dTMP (R02101, EC 2.1.1.45). Catalysed by thymidylate synthase: Tyms (125228894).
Step 5: dTMP => dTDP. ATP + dTMP <=> ADP + dTDP (R02094, EC 2.7.4.9). Catalysed by dTMP kinase: 125233368.
Step 6: dTDP <=> dTTP. ATP + dTDP <=> ADP + dTTP (R02093, EC 2.7.4.6). Catalysed by nucleoside-diphosphate kinase: 125225429, nmdyn-D7, 125231062, awd.

[Pyrimidine ribonucleotide biosynthesis, UMP => UDP/UTP,CDP/CTP (module M00052, complete in this genome)]
Step 1: UMP <=> UDP. ATP + UMP <=> ADP + UDP (R00158, EC 2.7.4.14). Catalysed by UMP-CMP kinase: Dak1 (125234490).
Step 2: UDP <=> UTP. ATP + UDP <=> ADP + UTP (R00156, EC 2.7.4.6). Catalysed by nucleoside-diphosphate kinase: 125225429, nmdyn-D7, 125231062, awd.
Step 3: UTP => CTP. ATP + UTP + Ammonia <=> ADP + Orthophosphate + CTP (R00571, EC 6.3.4.2). Catalysed by CTP synthase: Ctps (125224685). Alternatively: ATP + UTP + L-Glutamine + H2O <=> ADP + Orthophosphate + CTP + L-Glutamate (R00573, EC 6.3.4.2). Catalysed by CTP synthase: Ctps.
Step 4: CTP <=> CDP. ATP + CDP <=> ADP + CTP (R00570, EC 2.7.4.6). Catalysed by nucleoside-diphosphate kinase: 125225429, nmdyn-D7, 125231062, awd.

[Deoxyribonucleotide biosynthesis, ADP/GDP/CDP/UDP => dATP/dGTP/dCTP/dUTP (module M00053, complete in this genome)]
Step 1: ADP => dADP. dADP + Thioredoxin disulfide + H2O <=> Thioredoxin + ADP (R02017, EC 1.17.4.1). Catalysed by ribonucleoside-diphosphate reductase subunit M1: RnrL; ribonucleoside-diphosphate reductase subunit M2: RnrS.
Step 2: dADP => dATP. ATP + dADP <=> ADP + dATP (R01137, EC 2.7.4.6). Catalysed by nucleoside-diphosphate kinase: 125225429, nmdyn-D7, 125231062, awd.
Step 3: New starting compound: GDP => dGDP. dGDP + Thioredoxin disulfide + H2O <=> GDP + Thioredoxin (R02019, EC 1.17.4.1). Catalysed by ribonucleoside-diphosphate reductase subunit M1: RnrL; ribonucleoside-diphosphate reductase subunit M2: RnrS.
Step 4: dGDP => dGTP. ATP + dGDP <=> ADP + dGTP (R01857, EC 2.7.4.6). Catalysed by nucleoside-diphosphate kinase: 125225429, nmdyn-D7, 125231062, awd.
Step 5: New starting compound: CDP => dCDP. dCDP + Thioredoxin disulfide + H2O <=> Thioredoxin + CDP (R02024, EC 1.17.4.1). Catalysed by ribonucleoside-diphosphate reductase subunit M1: RnrL; ribonucleoside-diphosphate reductase subunit M2: RnrS.
Step 6: dCDP <=> dCTP. ATP + dCDP <=> ADP + dCTP (R02326, EC 2.7.4.6). Catalysed by nucleoside-diphosphate kinase: 125225429, nmdyn-D7, 125231062, awd.
Step 7: New starting compound: UDP => dUDP. Reaction R02018 (RnrL, RnrS), as in step 1 of module M00938.
Step 8: dUDP <=> dUTP. Reaction R02331 (125225429, nmdyn-D7, 125231062, awd), as in step 2 of module M00938.

[De novo pyrimidine biosynthesis, glutamine (+ PRPP) => UMP (module M00051, partly present)]
Step 1: L-Glutamine => Carbamoyl phosphate. 2 ATP + L-Glutamine + HCO3- + H2O <=> 2 ADP + Orthophosphate + L-Glutamate + Carbamoyl phosphate (R00575, EC 6.3.5.5). Catalysed by carbamoyl-phosphate synthase / aspartate carbamoyltransferase / dihydroorotase: rudimentary (125227837).
Step 2: Carbamoyl phosphate => N-Carbamoyl-L-aspartate. Carbamoyl phosphate + L-Aspartate <=> Orthophosphate + N-Carbamoyl-L-aspartate (R01397, EC 2.1.3.2). Catalysed by carbamoyl-phosphate synthase / aspartate carbamoyltransferase / dihydroorotase: rudimentary.
Step 3: N-Carbamoyl-L-aspartate <=> (S)-Dihydroorotate. (S)-Dihydroorotate + H2O <=> N-Carbamoyl-L-aspartate (R01993, EC 3.5.2.3). Catalysed by carbamoyl-phosphate synthase / aspartate carbamoyltransferase / dihydroorotase: rudimentary.
Step 4: (S)-Dihydroorotate <=> Orotate. (S)-Dihydroorotate + Quinone <=> Orotate + Hydroquinone (R01868, EC 1.3.5.2). Catalysed by dihydroorotate dehydrogenase: Dhod (125229716).
Step 5: Orotate + 5-Phospho-alpha-D-ribose 1-diphosphate <=> Orotidine 5'-phosphate. Reaction R01870. No gene is listed for this step.
Step 6: Orotidine 5'-phosphate => UMP. Reaction R00965. No gene is listed for this step.

[Further reactions]
  UMP => Uridine. UMP + H2O <=> Uridine + Orthophosphate (R00963, EC 3.1.3.5). Catalysed by 5'-nucleotidase: Nt5b (125229709), 125237722.
  Uridine => UMP. ATP + Uridine <=> ADP + UMP (R00964, EC 2.7.1.48). Catalysed by uridine kinase: l(2)k01209 (125232171), Uck (125240577).
  Uracil <=> Pseudouridine 5'-phosphate. Uracil + D-Ribose 5-phosphate <=> Pseudouridine 5'-phosphate + H2O (R01055, EC 4.2.1.70). Catalysed by pseudouridylate synthase / pseudouridine kinase: 125240868.
  Uridine => UMP. UTP + Uridine <=> UDP + UMP (R00967). Catalysed by uridine kinase: l(2)k01209, Uck.
  Uridine => UMP. GTP + Uridine <=> GDP + UMP (R00968, EC 2.7.1.48). Catalysed by uridine kinase: l(2)k01209, Uck.
  Uridine => UMP. ITP + Uridine <=> IDP + UMP (R00970). Catalysed by uridine kinase: l(2)k01209, Uck.
  Uridine <=> Uracil. Uridine + Orthophosphate <=> Uracil + alpha-D-Ribose 1-phosphate (R01876, EC 2.4.2.3). Catalysed by uridine phosphorylase: 125232573, 125241711.
  Uridine => UMP. dGTP + Uridine <=> dGDP + UMP (R01880). Catalysed by uridine kinase: l(2)k01209, Uck.
  Uridine => UMP. dTTP + Uridine <=> dTDP + UMP (R02097). Catalysed by uridine kinase: l(2)k01209, Uck.
  Uridine => UMP. dCTP + Uridine <=> dCDP + UMP (R02327). Catalysed by uridine kinase: l(2)k01209, Uck.
  Uridine => UMP. dUTP + Uridine <=> dUDP + UMP (R02332). Catalysed by uridine kinase: l(2)k01209, Uck.
  UDP => UMP. UDP + H2O <=> UMP + Orthophosphate (R00155, EC 3.6.1.6). Catalysed by ectonucleoside triphosphate diphosphohydrolase 5/6: NTPase (125236259); soluble calcium-activated nucleotidase 1: 125233203.
  dUMP => dUDP. ATP + dUMP <=> ADP + dUDP (R02098, EC 2.7.4.9). Catalysed by dTMP kinase: 125233368.
  dUMP => Deoxyuridine. dUMP + H2O <=> Deoxyuridine + Orthophosphate (R02102, EC 3.1.3.5, 3.1.3.89). Catalysed by 5'-nucleotidase: Nt5b, 125237722; 5'-deoxynucleotidase: 125225441.
  Deoxyuridine => dUMP. ATP + Deoxyuridine <=> ADP + dUMP (R02099, EC 2.7.1.145). Catalysed by deoxynucleoside kinase: 125225357, 125233047.
  Deoxyuridine <=> Uracil. Deoxyuridine + Orthophosphate <=> Uracil + 2-Deoxy-D-ribose 1-phosphate (R02484, EC 2.4.2.3). Catalysed by uridine phosphorylase: 125232573, 125241711.
  dTMP => Thymidine. dTMP + H2O <=> Thymidine + Orthophosphate (R01569, EC 3.1.3.5, 3.1.3.89). Catalysed by 5'-nucleotidase: Nt5b, 125237722; 5'-deoxynucleotidase: 125225441.
  Thymidine => dTMP. ATP + Thymidine <=> ADP + dTMP (R01567, EC 2.7.1.145). Catalysed by deoxynucleoside kinase: 125225357, 125233047.
  Cytidine => CMP. ATP + Cytidine <=> ADP + CMP (R00513, EC 2.7.1.48). Catalysed by uridine kinase: l(2)k01209, Uck.
  CMP => Cytidine. CMP + H2O <=> Cytidine + Orthophosphate (R00511, EC 3.1.3.5, 3.1.3.91). Catalysed by 5'-nucleotidase: Nt5b, 125237722; 7-methylguanosine nucleotidase: cN-IIIB (125229178).
  Cytidine => CMP. UTP + Cytidine <=> UDP + CMP (R00516). Catalysed by uridine kinase: l(2)k01209, Uck.
  CMP <=> CDP. ATP + CMP <=> ADP + CDP (R00512, EC 2.7.4.14). Catalysed by UMP-CMP kinase: Dak1.
  dCMP => Deoxycytidine. dCMP + H2O <=> Deoxycytidine + Orthophosphate (R01664, EC 3.1.3.5, 3.1.3.89). Catalysed by 5'-nucleotidase: Nt5b, 125237722; 5'-deoxynucleotidase: 125225441.
  Deoxycytidine => dCMP. ATP + Deoxycytidine <=> ADP + dCMP (R01666, EC 2.7.1.145). Catalysed by deoxynucleoside kinase: 125225357, 125233047.
  dCMP <=> dCDP. ATP + dCMP <=> ADP + dCDP (R01665, EC 2.7.4.14). Catalysed by UMP-CMP kinase: Dak1.
  2'-Deoxy-5-hydroxymethylcytidine-5'-diphosphate => 2'-Deoxy-5-hydroxymethylcytidine-5'-triphosphate. 2'-Deoxy-5-hydroxymethylcytidine-5'-diphosphate + ATP <=> 2'-Deoxy-5-hydroxymethylcytidine-5'-triphosphate + ADP (R00139, EC 2.7.4.6). Catalysed by nucleoside-diphosphate kinase: 125225429, nmdyn-D7, 125231062, awd.
  Deoxycytidine => Deoxyuridine. Deoxycytidine + H2O <=> Deoxyuridine + Ammonia (R02485, EC 3.5.4.5). Catalysed by cytidine deaminase: 125230975.
  Cytidine => CMP. GTP + Cytidine <=> GDP + CMP (R00517, EC 2.7.1.48). Catalysed by uridine kinase: l(2)k01209, Uck.
  Cytidine => CMP. dATP + Cytidine <=> dADP + CMP (R01548). Catalysed by uridine kinase: l(2)k01209, Uck.
  Cytidine => Uridine. Cytidine + H2O <=> Uridine + Ammonia (R01878, EC 3.5.4.5). Catalysed by cytidine deaminase: 125230975.
  Cytidine => CMP. dGTP + Cytidine <=> dGDP + CMP (R02091). Catalysed by uridine kinase: l(2)k01209, Uck.
  Cytidine => CMP. dCTP + Cytidine <=> dCDP + CMP (R02371). Catalysed by uridine kinase: l(2)k01209, Uck.
  Cytidine => CMP. dUTP + Cytidine <=> dUDP + CMP (R02372). Catalysed by uridine kinase: l(2)k01209, Uck.
  Pseudouridine => Pseudouridine 5'-phosphate. ATP + Pseudouridine <=> ADP + Pseudouridine 5'-phosphate (R03315, EC 2.7.1.83). Catalysed by pseudouridylate synthase / pseudouridine kinase: 125240868.

[Modules complete in this genome]
  Pyrimidine degradation, uracil => beta-alanine, thymine => 3-aminoisobutanoate (M00046)
  Pyrimidine ribonucleotide biosynthesis, UMP => UDP/UTP,CDP/CTP (M00052)
  Deoxyribonucleotide biosynthesis, ADP/GDP/CDP/UDP => dATP/dGTP/dCTP/dUTP (M00053)
  Pyrimidine deoxyribonucleotide biosynthesis, UDP => dTTP (M00938)
